EMBL GEMs Weissella ceti WS105: Transport
Organism: Weissella ceti WS105
53 reactions and 43 genes.
The model file names no subsystems; reactions are grouped by the subsystem or pathway that their identifiers have in BiGG, VMH, KEGG or MetaCyc, so a group may be only a fragment of its pathway.

1. 3  AMP transport inout via proton symport
   3'-AMP [extracellular space] + H+ [extracellular space] <-> H+ [cytosol] + 3'-AMP [cytosol]

2. L arabinitol transport via passive diffusion
   L Arabinitol [extracellular space] <-> L Arabinitol [cytosol]

3. N acetyl D mannosamine proton symport
   N-Acetyl-D-mannosamine [extracellular space] + H+ [extracellular space] -> N-Acetyl-D-mannosamine [cytosol] + H+ [cytosol]

4. Calcium efflux  via ABC system, EC 3.6.3, 3.6.3.8
   ATP [cytosol] + Calcium [cytosol] + H2O [cytosol] -> ADP [cytosol] + H+ [cytosol] + Phosphate [cytosol] + Calcium [extracellular space]
   Genes: WP_009495560.1

5. Cadmium transport out via ABC system, EC 3.6.3.46
   ATP [cytosol] + Cadmium [cytosol] + H2O [cytosol] -> ADP [cytosol] + H+ [cytosol] + Phosphate [cytosol] + Cadmium [extracellular space]
   Genes: WP_009765190.1

6. Choline sulfate transport in via ABC system
   ATP [cytosol] + H2O [cytosol] + Choline sulfate [extracellular space] -> ADP [cytosol] + H+ [cytosol] + Phosphate [cytosol] + Choline sulfate [cytosol]

7. Chloride transport via proton antiport (2:1) (periplasm)
   H+ [cytosol] + 2 Chloride [extracellular space] <-> 2 Chloride [cytosol] + H+ [extracellular space]

8. Cobalt transport via ABC system
   ATP [cytosol] + H2O [cytosol] + Co2+ [extracellular space] -> ADP [cytosol] + Co2+ [cytosol] + H+ [cytosol] + Phosphate [cytosol]
   Genes: WP_009764986.1 and WP_009764987.1 and WP_009764988.1

9. COAt
   Coenzyme A [extracellular space] <-> Coenzyme A [cytosol]

10. D-alanine transport via proton symport
   D-Alanine [extracellular space] + H+ [extracellular space] <-> D-Alanine [cytosol] + H+ [cytosol]
   Genes: WP_038528495.1 or WP_051956919.1

11. Dodecanoate transport via proton symport
   Dodecanoate (n-C12:0) [periplasm] + H+ [periplasm] -> Dodecanoate (n-C12:0) [cytosol] + H+ [cytosol]

12. Dipeptide transport via ABC system  cgly
   ATP [cytosol] + H2O [cytosol] + Cys-Gly [extracellular space] -> ADP [cytosol] + Cys-Gly [cytosol] + H+ [cytosol] + Phosphate [cytosol]
   Genes: WP_009495661.1 and WP_009495662.1 and WP_009495663.1 and WP_009495664.1

13. D-serine transport via proton symport
   H+ [extracellular space] + D-Serine [extracellular space] <-> H+ [cytosol] + D-Serine [cytosol]
   Genes: WP_038528495.1 or WP_051956919.1

14. Iron (II) transport via ABC system
   ATP [cytosol] + H2O [cytosol] + Fe2+ [extracellular space] -> ADP [cytosol] + Fe2+ [cytosol] + H+ [cytosol] + Phosphate [cytosol]
   Genes: WP_009764953.1 or WP_009765139.1

15. Folate transport via proton simport
   H+ [extracellular space] + Folate [extracellular space] <-> H+ [cytosol] + Folate [cytosol]

16. D gluconate transport via proton symport
   H+ [extracellular space] + D Gluconate [extracellular space] -> H+ [cytosol] + D Gluconate [cytosol]
   Genes: WP_038528614.1

17. D-gluconate transport via proton symport, reversible
   D-Gluconate [extracellular space] + H+ [extracellular space] <-> D-Gluconate [cytosol] + H+ [cytosol]
   Genes: WP_038528614.1

18. L-glutamine transport via ABC system, EC 3.6.3.21
   ATP [cytosol] + H2O [cytosol] + L-Glutamine [extracellular space] -> ADP [cytosol] + L-Glutamine [cytosol] + H+ [cytosol] + Phosphate [cytosol]
   Genes: WP_009495666.1 and WP_009495667.1 and WP_009495668.1 and WP_009495669.1

19. L-glutamate transport via ABC system, EC 3.6.3.21
   ATP [cytosol] + H2O [cytosol] + L-Glutamate [extracellular space] -> ADP [cytosol] + L-Glutamate [cytosol] + H+ [cytosol] + Phosphate [cytosol]
   Genes: WP_009495439.1 and WP_009495790.1

20. Glycerol 3 phosphate transport in via proton symport
   Glycerol 3-phosphate [extracellular space] + H+ [extracellular space] -> Glycerol 3-phosphate [cytosol] + H+ [cytosol]
   Genes: WP_009496166.1

21. Glycine betaine transport via proton symport, reversible
   Glycine betaine [extracellular space] + H+ [extracellular space] <-> Glycine betaine [cytosol] + H+ [cytosol]

22. Glycerol-3-phosphate : phosphate antiporter
   Phosphate [cytosol] + Glycerol 3-phosphate [extracellular space] -> Glycerol 3-phosphate [cytosol] + Phosphate [extracellular space]
   Genes: WP_009496166.1

23. Hexadecanoate transport via proton symport
   H+ [periplasm] + Hexadecanoate (n-C16:0) [periplasm] -> H+ [cytosol] + Hexadecanoate (n-C16:0) [cytosol]

24. Ydroxyphenylacetate transport in via proton symporter
   H+ [extracellular space] + 4-Hydroxyphenylacetate [extracellular space] <-> H+ [cytosol] + 4-Hydroxyphenylacetate [cytosol]

25. Inositol transport in via proton symport
   H+ [extracellular space] + Myo-Inositol [extracellular space] <-> H+ [cytosol] + Myo-Inositol [cytosol]

26. L-leucine transport via ABC system
   ATP [cytosol] + H2O [cytosol] + L-Leucine [extracellular space] -> ADP [cytosol] + H+ [cytosol] + L-Leucine [cytosol] + Phosphate [cytosol]

27. L-methionine transport via ABC system
   ATP [cytosol] + H2O [cytosol] + L-Methionine [extracellular space] -> ADP [cytosol] + H+ [cytosol] + L-Methionine [cytosol] + Phosphate [cytosol]
   Genes: WP_009765011.1 and WP_038528561.1 and WP_038528564.1

28. Magnesium transport in/out via permease (no H+)
   Magnesium [extracellular space] -> Magnesium [cytosol]
   Genes: WP_009765470.1

29. Manganese transport in via proton symport
   H+ [extracellular space] + Mn2+ [extracellular space] -> H+ [cytosol] + Mn2+ [cytosol]
   Genes: WP_009495628.1

30. Sodium proton antiporter (H:NA is 2)
   Sodium [cytosol] + 2 H+ [extracellular space] -> 2 H+ [cytosol] + Sodium [extracellular space]
   Genes: WP_051956856.1

31. Octadecanoate transport via proton symport
   H+ [periplasm] + Octadecanoate (n-C18:0) [periplasm] -> H+ [cytosol] + Octadecanoate (n-C18:0) [cytosol]

32. Octadecenoate transport via proton symport
   H+ [periplasm] + Octadecenoate (n-C18:1) [periplasm] -> H+ [cytosol] + Octadecenoate (n-C18:1) [cytosol]

33. Pdima translocase
   Phthiocerol dimycocerosate A (Mtb) [cytosol] -> Phthiocerol dimycocerosate A (Mtb) [extracellular space]

34. L phenylalanine reversible transport via proton symport
   H+ [extracellular space] + L-Phenylalanine [extracellular space] <-> H+ [cytosol] + L-Phenylalanine [cytosol]

35. Phosphate transport via ABC system, EC 3.6.3.27
   ATP [cytosol] + H2O [cytosol] + Phosphate [extracellular space] -> ADP [cytosol] + H+ [cytosol] + 2 Phosphate [cytosol]
   Genes: WP_009496125.1 or (WP_009496125.1 and WP_009496127.1 and WP_009496128.1 and WP_009496129.1)

36. O Phospho L serine transport in via proton symport
   H+ [extracellular space] + O-Phospho-L-serine [extracellular space] <-> H+ [cytosol] + O-Phospho-L-serine [cytosol]

37. D-ribose transport via ABC system, EC 3.6.3.17
   ATP [cytosol] + H2O [cytosol] + D-Ribose [extracellular space] -> ADP [cytosol] + H+ [cytosol] + Phosphate [cytosol] + D-Ribose [cytosol]
   Genes: WP_009495504.1 and WP_009495506.1

38. Riboflavin transport in via proton symport
   H+ [extracellular space] + Riboflavin [extracellular space] -> H+ [cytosol] + Riboflavin [cytosol]

39. L serine reversible transport via proton symport
   H+ [extracellular space] + L-Serine [extracellular space] <-> H+ [cytosol] + L-Serine [cytosol]
   Genes: WP_051956919.1

40. Spermidine transport via ABC system, EC 3.6.3.31
   ATP [cytosol] + H2O [cytosol] + Spermidine [extracellular space] -> ADP [cytosol] + H+ [cytosol] + Phosphate [cytosol] + Spermidine [cytosol]
   Genes: WP_009495468.1 and WP_009495470.1 and WP_009495472.1 and WP_009495474.1

41. Sulfur diffusion
   Sulfur [extracellular space] <-> Sulfur [cytosol]
   Genes: none (spontaneous)

42. Sucrose transport via PEP:Pyr PTS
   Phosphoenolpyruvate [cytosol] + Sucrose [extracellular space] -> Pyruvate [cytosol] + Sucrose 6-phosphate [cytosol]
   Genes: WP_009495453.1 and WP_009495455.1 and WP_009765169.1

43. Thiamine transport via ABC system
   ATP [cytosol] + H2O [cytosol] + Thiamin [extracellular space] -> ADP [cytosol] + H+ [cytosol] + Phosphate [cytosol] + Thiamin [cytosol]

44. L tryptophan reversible transport via proton symport
   H+ [extracellular space] + L-Tryptophan [extracellular space] <-> H+ [cytosol] + L-Tryptophan [cytosol]

45. Tetradecanoate transport via proton symport
   H+ [periplasm] + Tetradecanoate (n-C14:0) [periplasm] -> H+ [cytosol] + Tetradecanoate (n-C14:0) [cytosol]

46. L tyrosine reversible transport via proton symport
   H+ [extracellular space] + L-Tyrosine [extracellular space] <-> H+ [cytosol] + L-Tyrosine [cytosol]

47. Uracil transport in via proton symport
   H+ [extracellular space] + Uracil [extracellular space] -> H+ [cytosol] + Uracil [cytosol]
   Genes: WP_009765082.1

48. Urate permease
   H+ [extracellular space] + Urate [extracellular space] <-> H+ [cytosol] + Urate [cytosol]
   Genes: WP_009495726.1

49. L-valine transport via ABC system
   ATP [cytosol] + H2O [cytosol] + L-Valine [extracellular space] -> ADP [cytosol] + H+ [cytosol] + Phosphate [cytosol] + L-Valine [cytosol]

50. Xanthine transport in via proton symport
   H+ [extracellular space] + Xanthine [extracellular space] -> H+ [cytosol] + Xanthine [cytosol]
   Genes: WP_009495726.1

51. Zinc transport via ABC system, EC 3.6.3.5
   ATP [cytosol] + H2O [cytosol] + Zinc [extracellular space] -> ADP [cytosol] + H+ [cytosol] + Phosphate [cytosol] + Zinc [cytosol]

52. Copper transport via ABC system, EC 3.6.3.4
   ATP [cytosol] + H2O [cytosol] + Cu2+ [extracellular space] -> ADP [cytosol] + Cu2+ [cytosol] + H+ [cytosol] + Phosphate [cytosol]

53. Copper export via ATPase, EC 3.6.3.4
   ATP [cytosol] + Cu2+ [cytosol] + H2O [cytosol] -> ADP [cytosol] + H+ [cytosol] + Phosphate [cytosol] + Cu2+ [extracellular space]
   Genes: WP_009495554.1

Genes: WP_009495560.1, WP_009765190.1, WP_009764986.1, WP_009764987.1, WP_009764988.1, WP_009495554.1, WP_038528495.1, WP_051956919.1, WP_009495661.1, WP_009495662.1, WP_009495663.1, WP_009495664.1, WP_009764953.1, WP_009765139.1, WP_038528614.1, WP_009495666.1, WP_009495667.1, WP_009495668.1, WP_009495669.1, WP_009495439.1, WP_009495790.1, WP_009496166.1, WP_009765011.1, WP_038528561.1, WP_038528564.1, WP_009765470.1, WP_009495628.1, WP_051956856.1, WP_009496125.1, WP_009496127.1, WP_009496128.1, WP_009496129.1, WP_009495504.1, WP_009495506.1, WP_009495468.1, WP_009495470.1, WP_009495472.1, WP_009495474.1, WP_009495453.1, WP_009495455.1, WP_009765169.1, WP_009765082.1, WP_009495726.1